Organism: Mus musculus (translated from human by orthology)
Evidence: text mining, prediction, high-throughput screens or automatic expansion of pathway diagrams; not curated as such by hand

Text-mined or predicted regulation:
Transcription factors without a cited paper, each regulates transcription of [this gene product]: Cebpa, Ctcf, E2f1, Ets1, Foxp1, Gata2, Hnf4a, Mitf, Prdm14, Spi1, Stat1, Znf263 [PAZAR, DoRothEA confidence D]; Elf5 [ReMap, DoRothEA confidence D]; Gabpa [ENCODE-proximal]

Target: Bms1
Identifier: Q6PGF5